# Riboflavin metabolism - Mycobacterium heckeshornense
KEGG pathway mhek00740
Organism: Mycobacterium heckeshornense (Prokaryotes > Bacteria > Actinomycetota > Mycobacterium)
Genes are placed on KEGG's reference pathway by orthology. The organism may not use every step.
Class: Metabolism > Metabolism of cofactors and vitamins

[Riboflavin biosynthesis, plants and bacteria, GTP => riboflavin/FMN/FAD (module M00125, partly present)]
1) GTP => 2,5-Diamino-6-(5-phospho-D-ribosylamino)pyrimidin-4(3H)-one. GTP + 4 H2O <=> Formate + 2,5-Diamino-6-(5-phospho-D-ribosylamino)pyrimidin-4(3H)-one + 2 Orthophosphate (R00425, EC 3.5.4.25). Catalysed by 3,4-dihydroxy 2-butanone 4-phosphate synthase / GTP cyclohydrolase II: ribBA (JMUB5695_02857).
2) 2,5-Diamino-6-(5-phospho-D-ribosylamino)pyrimidin-4(3H)-one => 5-Amino-6-(5'-phosphoribosylamino)uracil. 2,5-Diamino-6-(5-phospho-D-ribosylamino)pyrimidin-4(3H)-one + H2O <=> 5-Amino-6-(5'-phosphoribosylamino)uracil + Ammonia (R03459, EC 3.5.4.26). Catalysed by diaminohydroxyphosphoribosylaminopyrimidine deaminase / 5-amino-6-(5-phosphoribosylamino)uracil reductase: ribD_1 (JMUB5695_02861).
3) 5-Amino-6-(5'-phosphoribosylamino)uracil => 5-Amino-6-(5'-phospho-D-ribitylamino)uracil. 5-Amino-6-(5'-phospho-D-ribitylamino)uracil + NADP+ <=> 5-Amino-6-(5'-phosphoribosylamino)uracil + NADPH + H+ (R03458, EC 1.1.1.193). Catalysed by diaminohydroxyphosphoribosylaminopyrimidine deaminase / 5-amino-6-(5-phosphoribosylamino)uracil reductase: ribD_1.
4) 5-Amino-6-(5'-phospho-D-ribitylamino)uracil => 5-Amino-6-(1-D-ribitylamino)uracil. Reaction R07280. No gene is listed for this step.
5) New starting compound: D-Ribulose 5-phosphate => L-3,4-Dihydroxybutan-2-one 4-phosphate. D-Ribulose 5-phosphate <=> L-3,4-Dihydroxybutan-2-one 4-phosphate + Formate (R07281, EC 4.1.99.12). Catalysed by 3,4-dihydroxy 2-butanone 4-phosphate synthase / GTP cyclohydrolase II: ribBA.
6) 5-Amino-6-(1-D-ribitylamino)uracil + L-3,4-Dihydroxybutan-2-one 4-phosphate => 6,7-Dimethyl-8-(D-ribityl)lumazine. 5-Amino-6-(1-D-ribitylamino)uracil + L-3,4-Dihydroxybutan-2-one 4-phosphate <=> 6,7-Dimethyl-8-(D-ribityl)lumazine + 2 H2O + Orthophosphate (R04457, EC 2.5.1.78). Catalysed by 6,7-dimethyl-8-ribityllumazine synthase: ribH (JMUB5695_02856).
7) 6,7-Dimethyl-8-(D-ribityl)lumazine => Riboflavin. 2 6,7-Dimethyl-8-(D-ribityl)lumazine <=> Riboflavin + 5-Amino-6-(1-D-ribitylamino)uracil (R00066, EC 2.5.1.9). Catalysed by riboflavin synthase: ribE (JMUB5695_02858).
8) Riboflavin => FMN. ATP + Riboflavin <=> ADP + FMN (R00549, EC 2.7.1.26). Catalysed by riboflavin kinase / FMN adenylyltransferase: ribF (JMUB5695_03210).
9) FMN => FAD. ATP + FMN <=> Diphosphate + FAD (R00161, EC 2.7.7.2). Catalysed by riboflavin kinase / FMN adenylyltransferase: ribF.

[Further reactions]
Reduced FMN => Dimethylbenzimidazole. Reduced FMN + Oxygen <=> Dimethylbenzimidazole + D-Erythrose 4-phosphate + H2O (R09083, EC 1.13.11.79). Catalysed by 5,6-dimethylbenzimidazole synthase: bluB (JMUB5695_04412).
FMN => Reduced FMN. Reduced FMN + NADP+ <=> FMN + NADPH + H+ (R05706, EC 1.5.1.38). Catalysed by FMN reductase: JMUB5695_00962.
